RNA biosynthesis > organelle machinery > RNA polymerase activities > plastid-encoded RNA polymerase (PEP) complex > regulatory co-factor components
Marchantia polymorpha, MapMan bin assignment (PLAZA 5.0)

Identifier: 15.6.1.2.3
Parent bin: RNA biosynthesis > organelle machinery > RNA polymerase activities > plastid-encoded RNA polymerase (PEP) complex
Child terms with annotated genes: RNA biosynthesis > organelle machinery > RNA polymerase activities > plastid-encoded RNA polymerase (PEP) complex > regulatory co-factor components > component TAC5 (1); RNA biosynthesis > organelle machinery > RNA polymerase activities > plastid-encoded RNA polymerase (PEP) complex > regulatory co-factor components > FSD2-interacting component PRDA1 (1); RNA biosynthesis > organelle machinery > RNA polymerase activities > plastid-encoded RNA polymerase (PEP) complex > regulatory co-factor components > component TAC7 (1); RNA biosynthesis > organelle machinery > RNA polymerase activities > plastid-encoded RNA polymerase (PEP) complex > regulatory co-factor components > component TAC9 (1); RNA biosynthesis > organelle machinery > RNA polymerase activities > plastid-encoded RNA polymerase (PEP) complex > regulatory co-factor components > component TAC13 (1); RNA biosynthesis > organelle machinery > RNA polymerase activities > plastid-encoded RNA polymerase (PEP) complex > regulatory co-factor components > component TAC16 (1); RNA biosynthesis > organelle machinery > RNA polymerase activities > plastid-encoded RNA polymerase (PEP) complex > regulatory co-factor components > component TAC17 (1); RNA biosynthesis > organelle machinery > RNA polymerase activities > plastid-encoded RNA polymerase (PEP) complex > regulatory co-factor components > component TAC18 (1); RNA biosynthesis > organelle machinery > RNA polymerase activities > plastid-encoded RNA polymerase (PEP) complex > regulatory co-factor components > component PRIN2 (1)

RNA biosynthesis > organelle machinery > RNA polymerase activities > plastid-encoded RNA polymerase (PEP) complex > regulatory co-factor components > component TAC5 (1):
Mapoly0004s0042

RNA biosynthesis > organelle machinery > RNA polymerase activities > plastid-encoded RNA polymerase (PEP) complex > regulatory co-factor components > FSD2-interacting component PRDA1 (1):
- Mapoly0125s0038

RNA biosynthesis > organelle machinery > RNA polymerase activities > plastid-encoded RNA polymerase (PEP) complex > regulatory co-factor components > component TAC7 (1):
- Mapoly0073s0014

RNA biosynthesis > organelle machinery > RNA polymerase activities > plastid-encoded RNA polymerase (PEP) complex > regulatory co-factor components > component TAC9 (1):
Mapoly0027s0128

RNA biosynthesis > organelle machinery > RNA polymerase activities > plastid-encoded RNA polymerase (PEP) complex > regulatory co-factor components > component TAC13 (1):
Mapoly0003s0142

RNA biosynthesis > organelle machinery > RNA polymerase activities > plastid-encoded RNA polymerase (PEP) complex > regulatory co-factor components > component TAC16 (1):
- Mapoly0154s0018

RNA biosynthesis > organelle machinery > RNA polymerase activities > plastid-encoded RNA polymerase (PEP) complex > regulatory co-factor components > component TAC17 (1):
Mapoly0005s0038

RNA biosynthesis > organelle machinery > RNA polymerase activities > plastid-encoded RNA polymerase (PEP) complex > regulatory co-factor components > component TAC18 (1):
- Mapoly0068s0043

RNA biosynthesis > organelle machinery > RNA polymerase activities > plastid-encoded RNA polymerase (PEP) complex > regulatory co-factor components > component PRIN2 (1):
- Mapoly0021s0016
